Nucleotide Salvage Pathway in Pseudomonas psychrotolerans PRS08 11306
Subsystem of EMBL GEMs Pseudomonas psychrotolerans PRS08 11306, a genome-scale metabolic model of Pseudomonas psychrotolerans PRS08 11306. It holds 95 reactions and 78 genes.
The model file names no subsystems; reactions are grouped by the subsystem or pathway that their identifiers have in BiGG, VMH, KEGG or MetaCyc, so a group may be only a fragment of its pathway.

reaction | equation | compartment | EC | gene rule | PMID
ADK1: Adenylate kinase | AMP + ATP ⇌ 2 ADP | cytosol | 2.7.4.3 | WP_058786643.1 | -
ADNCYC: Adenylate cyclase | ATP → CAMP + Diphosphate | cytosol | 4.6.1.1 | WP_058762757.1 or WP_074529502.1 | -
PDE1: 3',5'-cyclic-nucleotide phosphodiesterase | CAMP + H2O → AMP + H+ | cytosol | 3.1.4.53 | WP_074527977.1 or WP_074528370.1 | -
AMPN: AMP nucleosidase | AMP + H2O → Adenine + Alpha-D-Ribose 5-phosphate | cytosol | 3.2.2.4 | WP_058793227.1 | -
ADPT: Adenine phosphoribosyltransferase | Adenine + 5-Phospho-alpha-D-ribose 1-diphosphate → AMP + Diphosphate | cytosol | 2.4.2.8 | WP_074527894.1 | -
AP4AS: Ap4A synthetase | 2 ATP + H+ → P1,P4-Bis(5'-adenosyl) tetraphosphate + Diphosphate | cytosol | 2.7.7 | - | -
AP4AH: Ap4A hydrolase | P1,P4-Bis(5'-adenosyl) tetraphosphate + H2O → 2 ADP + 2 H+ | cytosol | 3.6.1.41 | WP_058760258.1 | -
ATPHs: ATP amine hydrolysis (spontaneous) | ATP + H+ + H2O → ITP + Ammonium | cytosol | 3.5.4.18 | none (spontaneous) | -
ADK4: Adentylate kinase (ITP) | AMP + ITP ⇌ ADP + IDP | cytosol | - | - | -
NTP10: Nucleoside-triphosphatase (ITP) | H2O + ITP → H+ + IDP + Phosphate | cytosol | 3.6.1.5 | WP_058789780.1 | -
NTPP9: Nucleoside triphosphate pyrophosphorylase (itp) | H2O + ITP → H+ + IMP + Diphosphate | cytosol | 3.6.1.8 | WP_074529270.1 | -
NTD11: 5'-nucleotidase (IMP) | H2O + IMP → Inosine + Phosphate | cytosol | 3.1.3.5 | WP_058762005.1 | -
INSH: Inosine hydrolase | H2O + Inosine → Hypoxanthine + D-Ribose | cytosol | 3.2.2.8 | WP_058772153.1 | -
HXAND: Hypoxanthine dehydrogenase | H2O + Hypoxanthine + NAD+ → H+ + NADH + Xanthine | cytosol | 1.17.1.4 | WP_058760600.1 or WP_074527747.1 or WP_074527748.1 or WP_074529609.1 or (WP_074528037.1 and WP_074528038.1) | -
XAND: Xanthine dehydrogenase | H2O + NAD+ + Xanthine → H+ + NADH + Urate | cytosol | 1.17.1.4 | WP_058760600.1 or WP_074527747.1 or WP_074527748.1 or WP_074529609.1 or (WP_074528037.1 and WP_074528038.1) | -
XPPT: Xanthine phosphoribosyltransferase | 5-Phospho-alpha-D-ribose 1-diphosphate + Xanthine → Diphosphate + Xanthosine 5'-phosphate | cytosol | 2.4.2.8 | WP_058761638.1 | -
NTD10: 5'-nucleotidase (XMP) | H2O + Xanthosine 5'-phosphate → Phosphate + Xanthosine | cytosol | 3.1.3.5 | WP_058762005.1 | -
XTSNH: Xanthosine hydrolase | H2O + Xanthosine → D-Ribose + Xanthine | cytosol | 3.2.2.1 | WP_058772153.1 | -
HXPRT: Hypoxanthine phosphoribosyltransferase (Hypoxanthine) | Hypoxanthine + 5-Phospho-alpha-D-ribose 1-diphosphate → IMP + Diphosphate | cytosol | 2.4.2.8 | WP_058760686.1 | -
PUNP6: Purine-nucleoside phosphorylase (Deoxyinosine) | Deoxyinosine + Phosphate ⇌ 2-Deoxy-D-ribose 1-phosphate + Hypoxanthine | cytosol | 2.4.2.4 | - | -
DURIPP: Deoxyuridine phosphorylase | Deoxyuridine + Phosphate ⇌ 2-Deoxy-D-ribose 1-phosphate + Uracil | cytosol | 2.4.2.4 | WP_074529166.1 | -
TMDPP: Thymidine phosphorylase | Phosphate + Thymidine ⇌ 2-Deoxy-D-ribose 1-phosphate + Thymine | cytosol | 2.4.2.4 | WP_074529166.1 | -
PYROX: Pyrimidine oxygenase | H+ + NADH + O2 + Uracil → NAD+ + Ureidoacrylate peracid | cytosol | - | WP_074528592.1 and WP_074528595.1 | -
URACPAH: Peroxyureidoacrylate hydrolase | H2O + Ureidoacrylate peracid → Carbamate + H+ + Peroxyaminoacrylate | cytosol | 3.5.1.110 | WP_074528594.1 | -
CBMD: Carbamate deaminase | Carbamate + 2 H+ → CO2 + Ammonium | cytosol | 4.2.1.104 | none (spontaneous) | -
POAACR: Peroxyaminoacrylate reductase | NADH + Peroxyaminoacrylate → 3-Aminoacrylate + H2O + NAD+ | cytosol | - | WP_058768984.1 | -
3AMACHYD: 3-aminoacrylate hydrolase | 3-Aminoacrylate + H+ + H2O → Malonate semialdehyde + Ammonium | cytosol | 3.5.1.- | WP_074528593.1 or WP_074529305.1 | -
UPPRT: Uracil phosphoribosyltransferase | 5-Phospho-alpha-D-ribose 1-diphosphate + Uracil → Diphosphate + UMP | cytosol | 2.4.2.9 | WP_058766230.1 or WP_058774143.1 | -
NTD2: 5'-nucleotidase (UMP) | H2O + UMP → Phosphate + Uridine | cytosol | 3.1.3.5 | WP_058762005.1 or WP_058794073.1 | -
URIK1: Uridine kinase  ATPUridine | ATP + Uridine → ADP + H+ + UMP | cytosol | 2.7.1.48 | WP_074529042.1 | -
UMPK: UMP kinase | ATP + UMP ⇌ ADP + UDP | cytosol | 2.7.4.4 | WP_058761300.1 or WP_058761982.1 | -
URIK2: Uridine kinase (GTP:Uridine) | GTP + Uridine → GDP + H+ + UMP | cytosol | 2.7.1.48 | WP_074529042.1 | -
CSND: Cytosine deaminase | Cytosine + H+ + H2O → Ammonium + Uracil | cytosol | 3.5.4.1 | WP_058787138.1 or WP_074529698.1 | -
CYTK1: Cytidylate kinase (CMP) | ATP + CMP ⇌ ADP + CDP | cytosol | 2.7.4.25 | WP_058761300.1 | -
NDPK3: Nucleoside-diphosphate kinase (ATP:CDP) | ATP + CDP ⇌ ADP + CTP | cytosol | 2.7.4.6 | WP_058759994.1 | -
NTP5: Nucleoside-triphosphatase (CTP) | CTP + H2O → CDP + H+ + Phosphate | cytosol | 3.6.1.5 | WP_058789780.1 | -
RNDR3: Ribonucleoside-diphosphate reductase (CDP) | CDP + Reduced thioredoxin → DCDP + H2O + Oxidized thioredoxin | cytosol | 1.17.4.1 | WP_058760317.1 or (WP_058761492.1 and WP_074528795.1) or (WP_074528294.1 and WP_074528295.1) | -
CYTK2: Cytidylate kinase (dCMP) | ATP + DCMP ⇌ ADP + DCDP | cytosol | 2.7.4.25 | WP_058761300.1 | -
NDPK7: Nucleoside-diphosphate kinase (ATP:dCDP) | ATP + DCDP ⇌ ADP + DCTP | cytosol | 2.7.4.6 | WP_058759994.1 | -
DCTPD: DCTP deaminase | DCTP + H+ + H2O → DUTP + Ammonium | cytosol | 3.5.4.13 | dcd | -
DUTPDP: DUTP diphosphatase | DUTP + H2O → DUMP + H+ + Diphosphate | cytosol | 3.6.1.23 | WP_058794417.1 or WP_074530028.1 | -
NTD1: 5'-nucleotidase (dUMP) | DUMP + H2O → Deoxyuridine + Phosphate | cytosol | 3.1.3.89 | WP_058794073.1 | -
TMDS: Thymidylate synthase | DUMP + 5,10-Methylenetetrahydrofolate → 7,8-Dihydrofolate + DTMP | cytosol | 2.1.1.45 | WP_058761756.1 or WP_074528543.1 | -
DTMPK: DTMP kinase | ATP + DTMP ⇌ ADP + DTDP | cytosol | 2.7.4.9 | WP_074528337.1 | -
NDPK4: Nucleoside-diphosphate kinase (ATP:dTDP) | ATP + DTDP ⇌ ADP + DTTP | cytosol | 2.7.4.6 | WP_058759994.1 | -
NTPP7: Nucleoside triphosphate pyrophosphorylase (dttp) | DTTP + H2O → DTMP + H+ + Diphosphate | cytosol | 3.6.1.19 | WP_058761119.1 | -
NTD5: 5'-nucleotidase (dTMP) | DTMP + H2O → Phosphate + Thymidine | cytosol | 3.1.3.89 | WP_058762005.1 or WP_058794073.1 | -
TMDK1: Thymidine kinase (ATP:thymidine) | ATP + Thymidine → ADP + DTMP + H+ | cytosol | 2.7.1.21 | - | -
NDPK6: Nucleoside-diphosphate kinase (ATP:dUDP) | ATP + DUDP ⇌ ADP + DUTP | cytosol | 2.7.4.6 | WP_058759994.1 | -
NTPP3: Nucleoside triphosphate pyrophosphorylase (dctp) | DCTP + H2O → DCMP + H+ + Diphosphate | cytosol | 3.6.1.65 | WP_058761119.1 | -
NTD3: 5'-nucleotidase (dCMP) | DCMP + H2O → Deoxycytidine + Phosphate | cytosol | 3.1.3.89 | WP_058762005.1 | -
DCYTD: Deoxycytidine deaminase | Deoxycytidine + H+ + H2O → Deoxyuridine + Ammonium | cytosol | 3.5.4.5 | WP_058763279.1 | -
RNDR3b: Ribonucleoside-diphosphate reductase (CDP) (glutaredoxin) | CDP + Glutaredoxin (reduced) → DCDP + Glutaredoxin (oxidized) + H2O | cytosol | - | (grxD and WP_058761492.1 and WP_074528795.1) or (WP_058761465.1 and WP_058761492.1 and WP_074528795.1) | -
NTPP4: Nucleoside triphosphate pyrophosphorylase (ctp) | CTP + H2O → CMP + H+ + Diphosphate | cytosol | 3.6.1.8 | WP_058761119.1 | -
RNTR3c: Ribonucleoside-triphosphate reductase (CTP) (flavodoxin) | CTP + Flavodoxin (reduced) - obsolete → DCTP + H2O + Flavodoxin (oxidized) - obsolete | cytosol | - | - | -
DGUNC: Diguanylate cyclase | 2 GTP → 2 Diphosphate + Cyclic diguanosine monophosphate | cytosol | - | WP_058760572.1 or WP_058760630.1 or WP_058761105.1 or WP_058763303.1 or WP_058763631.1 or WP_058765388.1 or WP_058778237.1 or WP_058784412.1 or WP_058788777.1 or WP_074528035.1 or WP_074528272.1 or WP_074528638.1 or WP_074529015.1 or WP_074529162.1 or WP_074529289.1 or WP_074529434.1 or WP_081318455.1 or WP_081375535.1 | -
GTPH1: GTP diphosphohydrolase | GTP + 2 H2O → GMP + 2 H+ + 2 Phosphate | cytosol | 3.6.1.5 | WP_074530017.1 | -
GK1: Guanylate kinase (GMP:ATP) | ATP + GMP ⇌ ADP + GDP | cytosol | 2.7.4.8 | WP_058760382.1 | -
NTD9: 5'-nucleotidase (GMP) | GMP + H2O → Guanosine + Phosphate | cytosol | 3.1.3.5 | WP_058762005.1 | -
GTPHs: GTP amine hydrolysis (spontaneous) | GTP + H+ + H2O → Ammonium + XTP | cytosol | - | none (spontaneous) | -
NTPP11: Nucleoside triphosphate pyrophosphorylase (xtp) | H2O + XTP → H+ + Diphosphate + Xanthosine 5'-phosphate | cytosol | 3.6.1.66 | WP_074529270.1 | -
GUACYC: Guanylate cyclase | GTP → 3',5'-Cyclic GMP + Diphosphate | cytosol | 4.6.1.2 | WP_058762757.1 | -
PDE4: 3',5'-cyclic-nucleotide phosphodiesterase | 3',5'-Cyclic GMP + H2O → GMP + H+ | cytosol | 3.1.4.35 | WP_074527977.1 | -
GUAD: Guanine deaminase | Guanine + H+ + H2O → Ammonium + Xanthine | cytosol | 3.5.4.3 | WP_074529779.1 | -
GUAPRT: Guanine phosphoribosyltransferase | Guanine + 5-Phospho-alpha-D-ribose 1-diphosphate → GMP + Diphosphate | cytosol | 2.4.2.8 | WP_058760686.1 | -
LDGUNPD: Linear diguanylate phosphodiesterase | H2O + 5-Phosphoguanylyl(3->5)guanosine → 2 GMP + H+ | cytosol | - | - | -
NDPK1: Nucleoside-diphosphate kinase (ATP:GDP) | ATP + GDP ⇌ ADP + GTP | cytosol | 2.7.4.6 | WP_058759994.1 | -
NDPK2: Nucleoside-diphosphate kinase (ATP:UDP) | ATP + UDP ⇌ ADP + UTP | cytosol | 2.7.4.6 | WP_058759994.1 | -
NTPP8: Nucleoside triphosphate pyrophosphorylase (utp) | H2O + UTP → H+ + Diphosphate + UMP | cytosol | 3.6.1.8 | WP_058761119.1 | -
NNATr: Nicotinate-nucleotide adenylyltransferase | ATP + H+ + Nicotinate D-ribonucleotide ⇌ Deamino-NAD+ + Diphosphate | cytosol | 2.7.7.18 | WP_058762170.1 | -
NTD4: 5'-nucleotidase (CMP) | CMP + H2O → Cytidine + Phosphate | cytosol | 3.1.3.91 | WP_058762005.1 | -
CYTD: Cytidine deaminase | Cytidine + H+ + H2O → Ammonium + Uridine | cytosol | 3.5.4.5 | WP_058763279.1 | -
CYTDK1: ATP:cytidine 5'-phosphotransferase | ATP + Cytidine → ADP + CMP + H+ | cytosol | 2.7.1.48 | WP_074529042.1 | -
CYTDK2: Cytidine kinase (GTP) | Cytidine + GTP → CMP + GDP + H+ | cytosol | 2.7.1.48 | WP_074529042.1 | -
NTD7: 5'-nucleotidase (AMP) | AMP + H2O → Adenosine + Phosphate | cytosol | 3.1.3.5 | WP_058762005.1 | -
ADA: Adenosine deaminase | Adenosine + H+ + H2O → Inosine + Ammonium | cytosol | 3.5.4.4 | WP_058760696.1 | -
NTP3: Nucleoside-triphosphatase (GTP) | GTP + H2O → GDP + H+ + Phosphate | cytosol | 3.6.5.6 | WP_058789780.1 | -
NTPP2: Nucleoside triphosphate pyrophosphorylase (gtp) | GTP + H2O → GMP + H+ + Diphosphate | cytosol | 3.6.1.8 | WP_058761119.1 or WP_058789665.1 or WP_074528015.1 | -
NTPP6: Nucleoside triphosphate pyrophosphorylase (atp) | ATP + H2O → AMP + H+ + Diphosphate | cytosol | 3.6.1.8 | WP_058761119.1 | -
RNDR1: Ribonucleoside-diphosphate reductase (ADP) | ADP + Reduced thioredoxin → DADP + H2O + Oxidized thioredoxin | cytosol | 1.17.4.1 | WP_058760317.1 or (WP_074528294.1 and WP_074528295.1) | -
DADK: Deoxyadenylate kinase | ATP + DAMP ⇌ ADP + DADP | cytosol | 2.7.4.3 | WP_058786643.1 or WP_058794808.1 | -
NDPK8: Nucleoside-diphosphate kinase (ATP:dADP) | ATP + DADP ⇌ ADP + DATP | cytosol | 2.7.4.6 | WP_058759994.1 | -
NTPP5: Nucleoside triphosphate pyrophosphorylase (datp) | DATP + H2O → DAMP + H+ + Diphosphate | cytosol | 3.6.1.19 | WP_058761119.1 | -
NTD6: 5'-nucleotidase (dAMP) | DAMP + H2O → Deoxyadenosine + Phosphate | cytosol | 3.1.3.89 | WP_058762005.1 | -
DADA: Deoxyadenosine deaminase | Deoxyadenosine + H+ + H2O → Deoxyinosine + Ammonium | cytosol | 3.5.4.4 | WP_058760696.1 | -
RNDR1b: Ribonucleoside-diphosphate reductase (ADP) (glutaredoxin) | ADP + Glutaredoxin (reduced) → DADP + Glutaredoxin (oxidized) + H2O | cytosol | - | (grxD and WP_058761492.1 and WP_074528795.1) or (WP_058761465.1 and WP_058761492.1 and WP_074528795.1) | -
RNDR2: Ribonucleoside-diphosphate reductase (GDP) | GDP + Reduced thioredoxin → DGDP + H2O + Oxidized thioredoxin | cytosol | 1.17.4.1 | WP_058760317.1 or (WP_058761492.1 and WP_074528795.1) or (WP_074528294.1 and WP_074528295.1) | -
DGK1: Deoxyguanylate kinase (dGMP:ATP) | ATP + DGMP ⇌ ADP + DGDP | cytosol | 2.7.4.8 | WP_058760382.1 | -
NDPK5: Nucleoside-diphosphate kinase (ATP:dGDP) | ATP + DGDP ⇌ ADP + DGTP | cytosol | 2.7.4.6 | WP_058759994.1 | -
NTPP1: Nucleoside triphosphate pyrophosphorylase (dgtp) | DGTP + H2O → DGMP + H+ + Diphosphate | cytosol | 3.6.1.19 | WP_058761119.1 or WP_058789665.1 or WP_074528015.1 | -
NTD8: 5'-nucleotidase (dGMP) | DGMP + H2O → Deoxyguanosine + Phosphate | cytosol | 3.1.3.89 | WP_058762005.1 | -
NTPTP1: Nucleoside triphosphate tripolyhydrolase | DGTP + H2O → Deoxyguanosine + Inorganic triphosphate | cytosol | 3.1.5.1 | WP_058762334.1 | -
RNDR2b: Ribonucleoside-diphosphate reductase (GDP) (glutaredoxin) | GDP + Glutaredoxin (reduced) → DGDP + Glutaredoxin (oxidized) + H2O | cytosol | - | (grxD and WP_058761492.1 and WP_074528795.1) or (WP_058761465.1 and WP_058761492.1 and WP_074528795.1) | -
RNDR4: Ribonucleoside-diphosphate reductase (UDP) | Reduced thioredoxin + UDP → DUDP + H2O + Oxidized thioredoxin | cytosol | 1.17.4.1 | WP_058760317.1 or (WP_074528294.1 and WP_074528295.1) | -
RNDR4b: Ribonucleoside-diphosphate reductase (UDP) (glutaredoxin) | Glutaredoxin (reduced) + UDP → DUDP + Glutaredoxin (oxidized) + H2O | cytosol | - | (grxD and WP_058761492.1 and WP_074528795.1) or (WP_058761465.1 and WP_058761492.1 and WP_074528795.1) | -

Genes: WP_074528593.1, WP_074529305.1, WP_058760696.1, WP_058786643.1, WP_058762757.1, WP_074529502.1, WP_074527894.1, WP_058793227.1, WP_058760258.1, WP_058787138.1, WP_074529698.1, WP_058763279.1, WP_074529042.1, WP_058761300.1, WP_058794808.1, dcd, WP_058760382.1, WP_058760572.1, WP_058760630.1, WP_058761105.1, WP_058763303.1, WP_058763631.1, WP_058765388.1, WP_058778237.1, WP_058784412.1, WP_058788777.1, WP_074528035.1, WP_074528272.1, WP_074528638.1, WP_074529015.1, WP_074529162.1, WP_074529289.1, WP_074529434.1, WP_081318455.1, WP_081375535.1, WP_074528337.1, WP_074529166.1, WP_058794417.1, WP_074530028.1, WP_074530017.1, WP_074529779.1, WP_058760686.1, WP_058760600.1, WP_074527747.1, WP_074527748.1, WP_074529609.1, WP_074528037.1, WP_074528038.1, WP_058772153.1, WP_058759994.1, WP_058762170.1, WP_058794073.1, WP_058762005.1, WP_058789780.1, WP_058761119.1, WP_058789665.1, WP_074528015.1, WP_074529270.1, WP_058762334.1, WP_074527977.1, WP_074528370.1, WP_058768984.1, WP_074528592.1, WP_074528595.1, WP_058760317.1, WP_074528294.1, WP_074528295.1, grxD, WP_058761492.1, WP_074528795.1, WP_058761465.1, WP_058761756.1, WP_074528543.1, WP_058761982.1, WP_058766230.1, WP_058774143.1, WP_074528594.1, WP_058761638.1